Ethanolamine degradation in Marinomonas spartinae

Class: Amine and polyamine degradation. Proteins placed by automatic annotation (unreviewed entries).

Member: ethanolamine ammonia-lyase (EC 4.3.1.7). Genes: eutC (MSP8886_00577, A0A1A8T2P9), eutB (MSP8886_00578, A0A1A8T5S0)
  ethanolamine = acetaldehyde + NH4(+) [RHEA:15313]
